Campylobacter fetus subsp. venerealis bv. intermedius CFV924
============================================================

Carbohydrate-active enzymes of this genome, by CAZy family (locus or protein name [GenBank protein]).
Taxonomy ID: 2789416
Lineage: cellular organisms; Bacteria; Pseudomonadati; Campylobacterota; Epsilonproteobacteria; Campylobacterales; Campylobacteraceae; Campylobacter; Campylobacter fetus; Campylobacter fetus subsp. venerealis
Glycoside Hydrolases (GH) in 7 proteins; GlycosylTransferases (GT) in 28 proteins; Carbohydrate Esterases (CE) in 1 proteins

GH3 (1): IXZ18_04580 [WKW29957.1]
GH23 (3): IXZ18_00560 [WKW29242.1]; IXZ18_06900 [WKW28416.1]; IXZ18_07180 (fragment) [WKW28466.1]
GH73 (1): IXZ18_10760 [WKW30178.1]
GH108 (1): IXZ18_10415 [WKW30175.1]
GHnc (1): IXZ18_11385 [WKW30213.1]
GT2 (4): IXZ18_08980 [WKW28771.1]; IXZ18_10080 [WKW28973.1]; IXZ18_05450 [WKW28145.1]; IXZ18_10020 [WKW28961.1]
GT4 (12): IXZ18_03010 [WKW29686.1]; IXZ18_02990 [WKW29682.1]; IXZ18_02985 [WKW29681.1]; IXZ18_10115 (PglA) [WKW28980.1]; IXZ18_09990 [WKW28956.1]; IXZ18_09975 [WKW28953.1]; IXZ18_08965 [WKW28769.1]; IXZ18_10105 [WKW28978.1]; IXZ18_10000 [WKW28957.1]; IXZ18_10100 [WKW28977.1]; IXZ18_08940 [WKW28765.1]; IXZ18_10095 [WKW28976.1]
GT9 (3): IXZ18_10030 (WaaC) [WKW28963.1]; IXZ18_09970 (WaaF) [WKW28952.1]; IXZ18_10015 (RfaQ) [WKW28960.1]
GT19 (1): IXZ18_02185 (LpxB) [WKW29535.1]
GT28 (1): IXZ18_04920 [WKW30021.1]
GT30 (1): IXZ18_06165 (WaaA) [WKW28278.1]
GT51 (1): IXZ18_06110 [WKW28268.1]
GT66 (1): IXZ18_10110 [WKW28979.1]
GT119 (2): IXZ18_04915 [WKW30020.1]; IXZ18_07050 [WKW28443.1]
GTnc (2): IXZ18_09080 [WKW28788.1]; IXZ18_09985 [WKW28955.1]
CE11 (1): IXZ18_09540 [WKW28875.1]